Galactose metabolism - Pteronotus mesoamericanus (Parnell's mustached bat)
KEGG pathway ppam00052
Organism: Pteronotus mesoamericanus (Parnell's mustached bat) (Eukaryotes > Animals > Mammals > Chiroptera)
The steps and any description are KEGG's general ones. This genome's genes are matched to them by orthology.
Class: Metabolism > Carbohydrate metabolism

## Galactose degradation, Leloir pathway, galactose => alpha-D-glucose-1P (module M00632, complete in this genome)
Step 1: D-Galactose <=> alpha-D-Galactose (R10619, EC 5.1.3.3). Catalysed by aldose 1-epimerase: GALM (129067977).
Step 2: alpha-D-Galactose => alpha-D-Galactose 1-phosphate. ATP + alpha-D-Galactose <=> ADP + alpha-D-Galactose 1-phosphate (R01092, EC 2.7.1.6). Catalysed by galactokinase: GALK1 (129086642).
Step 3: alpha-D-Galactose 1-phosphate + UDP-glucose <=> UDP-alpha-D-galactose + D-Glucose 1-phosphate. UDP-glucose + alpha-D-Galactose 1-phosphate <=> D-Glucose 1-phosphate + UDP-alpha-D-galactose (R00955, EC 2.7.7.12). Catalysed by UDPglucose--hexose-1-phosphate uridylyltransferase: GALT (129078386).
Step 4: UDP-alpha-D-galactose <=> UDP-glucose. UDP-glucose <=> UDP-alpha-D-galactose (R00291, EC 5.1.3.2). Catalysed by UDP-glucose 4-epimerase: GALE (129069166).

## Further reactions
  D-Galactose <=> Galactitol. D-Galactose + NADH + H+ <=> Galactitol + NAD+ (R01093, EC 1.1.1.21). Catalysed by aldehyde reductase: AKR1B1 (129062863), 129080771.
  D-Tagatose 6-phosphate <=> D-Tagatose 1,6-bisphosphate. D-Tagatose 6-phosphate + ATP <=> D-Tagatose 1,6-bisphosphate + ADP (R03236, EC 2.7.1.11). Catalysed by 6-phosphofructokinase 1: PFKL (129072815), PFKM (129084889), PFKP (129085272).
  D-Tagatose 6-phosphate <=> D-Tagatose 1,6-bisphosphate. CTP + D-Tagatose 6-phosphate <=> CDP + D-Tagatose 1,6-bisphosphate (R03237, EC 2.7.1.11). Catalysed by 6-phosphofructokinase 1: PFKL, PFKM, PFKP.
  D-Tagatose 6-phosphate <=> D-Tagatose 1,6-bisphosphate. UTP + D-Tagatose 6-phosphate <=> UDP + D-Tagatose 1,6-bisphosphate (R03238, EC 2.7.1.11). Catalysed by 6-phosphofructokinase 1: PFKL, PFKM, PFKP.
  D-Tagatose 6-phosphate <=> D-Tagatose 1,6-bisphosphate. ITP + D-Tagatose 6-phosphate <=> IDP + D-Tagatose 1,6-bisphosphate (R03239, EC 2.7.1.11). Catalysed by 6-phosphofructokinase 1: PFKL, PFKM, PFKP.
  D-Galactose <=> Galactitol. D-Galactose + NADPH + H+ <=> Galactitol + NADP+ (R01095, EC 1.1.1.21). Catalysed by aldehyde reductase: AKR1B1, 129080771.
  UDP-alpha-D-galactose => Lactose. UDP-alpha-D-galactose + D-Glucose <=> UDP + Lactose (R00503, EC 2.4.1.22). Catalysed by alpha-lactalbumin: LALBA (129084675); beta-1,4-galactosyltransferase 1: B4GALT1 (129078214); beta-1,4-galactosyltransferase 2: B4GALT2 (129069106).
  Lactose => alpha-D-Glucose + D-Galactose. Lactose + H2O <=> alpha-D-Glucose + D-Galactose (R01678, EC 3.2.1.108, 3.2.1.23). Catalysed by lactase-phlorizin hydrolase: LCT (129061964); beta-galactosidase: GLB1 (129088209).
  alpha-D-Glucose <=> alpha-D-Glucose 6-phosphate. ATP + alpha-D-Glucose <=> ADP + alpha-D-Glucose 6-phosphate (R01786, EC 2.7.1.1, 2.7.1.2). Catalysed by hexokinase: HK3 (129066336), HKDC1 (129069782), HK1 (129069925), HK2 (129086805); glucokinase: GCK (129068867).
  alpha-D-Glucose 6-phosphate <=> alpha-D-Glucose. alpha-D-Glucose 6-phosphate + H2O <=> alpha-D-Glucose + Orthophosphate (R01788, EC 3.1.3.9). Catalysed by glucose-6-phosphatase: G6PC2 (129061695), G6PC3 (129086656), G6PC1 (129086886).
  alpha-D-Galactosyl-(1->3)-1D-myo-inositol <=> D-Galactose + myo-Inositol. alpha-D-Galactosyl-(1->3)-1D-myo-inositol + H2O <=> myo-Inositol + D-Galactose (R01194, EC 3.2.1.22). Catalysed by alpha-galactosidase: GLA (129069612).
  Raffinose => Sucrose. Raffinose + H2O <=> D-Galactose + Sucrose (R01103, EC 3.2.1.22). Catalysed by alpha-galactosidase: GLA.
  Sucrose => D-Glucose + D-Fructose. Sucrose + H2O <=> D-Fructose + D-Glucose (R00801, EC 3.2.1.10, 3.2.1.20, 3.2.1.48). Catalysed by sucrase-isomaltase: SI (129073206); maltase-glucoamylase: MGAM2 (129063250), MGAM (129063475); lysosomal alpha-glucosidase: GAA (129086469); neutral alpha-glucosidase C: GANC (129064325).
  Melibiose => D-Galactose + D-Glucose. Melibiose + H2O <=> D-Galactose + D-Glucose (R01101, EC 3.2.1.22). Catalysed by alpha-galactosidase: GLA.
  Stachyose => D-Galactose + Raffinose. Stachyose + H2O <=> Raffinose + D-Galactose (R03634, EC 3.2.1.22). Catalysed by alpha-galactosidase: GLA.
  D-Gal alpha 1->6D-Gal alpha 1->6D-Glucose => Melibiose + D-Galactose. D-Gal alpha 1->6D-Gal alpha 1->6D-Glucose + H2O <=> D-Galactose + Melibiose (R05549, EC 3.2.1.22). Catalysed by alpha-galactosidase: GLA.
  D-Glucose 1-phosphate <=> UDP-glucose. UTP + D-Glucose 1-phosphate <=> Diphosphate + UDP-glucose (R00289, EC 2.7.7.9). Catalysed by UTP--glucose-1-phosphate uridylyltransferase: UGP2 (129081349).
  D-Glucose 1-phosphate <=> alpha-D-Glucose 6-phosphate (R00959, EC 5.4.2.2). Catalysed by phosphoglucomutase: PGM1 (129070982), 129082189; phosphoglucomutase / phosphopentomutase: PGM2 (129077575).
  3-beta-D-Galactosyl-sn-glycerol <=> Glycerol + D-Galactose. 3-beta-D-Galactosyl-sn-glycerol + H2O <=> D-Galactose + Glycerol (R01104, EC 3.2.1.22). Catalysed by alpha-galactosidase: GLA.
  Epimelibiose <=> D-Mannose + D-Galactose. Epimelibiose + H2O <=> D-Mannose + D-Galactose (R01329, EC 3.2.1.22). Catalysed by alpha-galactosidase: GLA.
  Melibiitol <=> D-Sorbitol + D-Galactose. Melibiitol + H2O <=> D-Sorbitol + D-Galactose (R02926, EC 3.2.1.22). Catalysed by alpha-galactosidase: GLA.

## Compounds on the reference map, across all species
UDP-glucose; D-Glucose; UDP-alpha-D-galactose; D-Fructose 6-phosphate; Sucrose; D-Fructose; D-Glucose 1-phosphate; Glycerone phosphate; Glycerol; D-Glyceraldehyde 3-phosphate; D-Galactose; myo-Inositol; D-Mannose; Lactose; alpha-D-Glucose; alpha-D-Galactose 1-phosphate; Raffinose; D-Glyceraldehyde; alpha-D-Glucose 6-phosphate; D-Sorbitol; D-Tagatose; D-Galactonate; alpha-D-Galactose; D-Tagatose 6-phosphate; D-Galactose 6-phosphate; N-Acetyl-D-galactosamine; 2-Dehydro-3-deoxy-D-galactonate; alpha-D-Galactosyl-(1->3)-1D-myo-inositol; 2-Dehydro-3-deoxy-6-phospho-D-galactonate; Stachyose; Galactitol; D-Galactosamine; D-Galactono-1,5-lactone; D-Galactono-1,4-lactone; UDP-alpha-D-galactofuranose; D-Tagatose 1,6-bisphosphate; Lactose 6'-phosphate; Melibiitol; Epimelibiose; 3-beta-D-Galactosyl-sn-glycerol; Melibiose; D-Gal alpha 1->6D-Gal alpha 1->6D-Glucose; Galactan; Galactitol 1-phosphate; N-Acetyl-D-galactosamine 6-phosphate; D-Galactosamine 6-phosphate

## Modules complete in this genome
  Galactose degradation, Leloir pathway, galactose => alpha-D-glucose-1P (M00632)
  UDP-Gal biosynthesis, Gal => UDP-Gal (M00554)

## Related pathways
  Glycolysis / Gluconeogenesis; Pentose phosphate pathway; Pentose and glucuronate interconversions; Fructose and mannose metabolism; Amino sugar and nucleotide sugar metabolism
